MapMan bin: Nutrient uptake > metal homeostasis > iron > regulation > iron-binding sensor (HRZ/BRUTUS)
Species: Marchantia polymorpha
Database: MapMan bin assignment (PLAZA 5.0)
Identifier: 25.4.2.1.1
Parent bin: Nutrient uptake > metal homeostasis > iron > regulation

Genes assigned to this bin (1):
- Mapoly0021s0025
